Lysine biosynthesis in Tissierella creatinophila DSM 6911
Subsystem of EMBL GEMs Tissierella creatinophila DSM 6911, a genome-scale metabolic model of Tissierella creatinophila DSM 6911. It holds 3 reactions and 2 genes.
The model file names no subsystems; reactions are grouped by the subsystem or pathway that their identifiers have in BiGG, VMH, KEGG or MetaCyc, so a group may be only a fragment of its pathway.

- Acetyl-CoA + H2O + 2,3,4,5-Tetrahydrodipicolinate => Coenzyme A + N-Acetyl-L-2-amino-6-oxopimelate in the cytosol. L-2,3,4,5-tetrahydrodipicolinate N2-acetyltransferase (EC 2.3.1.89), encoded by WP_075726532.1.
- L-Glutamate + N-Acetyl-L-2-amino-6-oxopimelate <=> 2-Oxoglutarate + N6-Acetyl-LL-2,6-diaminoheptanedioate in the cytosol. E N-acetyl-L,L-diaminopimelate aminotransferase (EC 2.6.1.-), encoded by WP_075726720.1.
- H2O + N6-Acetyl-LL-2,6-diaminoheptanedioate <=> LL-2,6-Diaminoheptanedioate + Acetate in the cytosol. N-acetyl-L,L-diaminopimelate deacetylase (EC 3.5.1.47), no gene assigned.